Ascorbate and aldarate metabolism - Thermodesulfobium narugense
KEGG pathway tnr00053
Organism: Thermodesulfobium narugense (Prokaryotes > Bacteria > Thermodesulfobiota > Thermodesulfobium)
Genes are placed on KEGG's reference pathway by orthology. The organism may not use every step.
Only part of this genome's gene assignments is listed here.
Class: Metabolism > Carbohydrate metabolism

[Reactions]
* D-Glucuronolactone <=> D-Glucarate. D-Glucuronolactone + NAD+ + 2 H2O <=> D-Glucarate + NADH + H+ (R02957, EC 1.2.1.3). Catalysed by aldehyde dehydrogenase (NAD+): Thena_0877.
* 2,5-Dioxopentanoate <=> 2-Oxoglutarate. 2,5-Dioxopentanoate + NADP+ + H2O <=> 2-Oxoglutarate + NADPH + H+ (R00264, EC 1.2.1.3). Catalysed by aldehyde dehydrogenase (NAD+): Thena_0877.
